A KEGG organism pathway
Organism: Amyelois transitella (navel orangeworm) (Eukaryotes > Animals > Insects > Lepidoptera)
Genes are placed on KEGG's reference pathway by orthology. The organism may not use every step.
Only part of this genome's gene assignments is listed here.

Genes
Egfr (106133961): epidermal growth factor receptor [K04361; EC 2.7.10.1]
Tsp2A (106131329): CD9 antigen [K06460]
106134475: tetraspanin-9 [K06497]
106136858: lysosomal-associated membrane protein 1/2 [K06528]
TSG101 (106137267): ESCRT-I complex subunit TSG101 [K12183]
Vps4 (106136414): vacuolar protein-sorting-associated protein 4 [K12196]
Chmp1 (106143508): charged multivesicular body protein 1 [K12197]
ALiX (106134830): programmed cell death 6-interacting protein [K12200]
106134783: scavenger receptor class B member 1-like [K13885]
106134804: scavenger receptor class B member 1 [K13885]
106138605: charged multivesicular body protein 7 [K15053]
Ist1 (106139428): vacuolar protein sorting-associated protein IST1 [K19476]

This pathway is Virion - Hepatitis viruses - Amyelois transitella (navel orangeworm).
KEGG pathway atra03272
Class: Genetic Information Processing > Information processing in viruses
